Organism: Lentinus tigrinus ALCF2SS1-6. Proteins placed by automatic annotation (unreviewed entries).

Sub-pathway: (R)-pantoate from 3-methyl-2-oxobutanoate
Step 1 of 2: 3-methyl-2-oxobutanoate hydroxymethyltransferase (EC 2.1.2.11). Genes: L227DRAFT_577483 (A0A5C2S574)
  (6R)-5,10-methylene-5,6,7,8-tetrahydrofolate + 3-methyl-2-oxobutanoate + H2O = 2-dehydropantoate + (6S)-5,6,7,8-tetrahydrofolate [RHEA:11824]

Sub-pathway: (R)-pantothenate from (R)-pantoate and beta-alanine
Step 1 of 1: pantoate--beta-alanine ligase (AMP-forming) (EC 6.3.2.1). Genes: L227DRAFT_576669 (A0A5C2S5P9)
  (R)-pantoate + beta-alanine + ATP = (R)-pantothenate + AMP + diphosphate + H(+) [RHEA:10912]

Pathway: (R)-pantothenate biosynthesis (cofactor biosynthesis) in Lentinus tigrinus ALCF2SS1-6.
